# Vesicle trafficking > multi-pathway trafficking regulation > target membrane fusion > SNARE membrane fusion complexes > R-type SNARE longin components > YKT6-group component

Organism: Oryza sativa Japonica Group
Source: MapMan bin assignment (MapMan store resource 541)

Genes assigned to this bin (2):
- LOC4324461 (VAMP-like protein YKT61)
- LOC4325070 (VAMP-like protein YKT61)

Identifier: 22.5.3.1.5.2
Parent bin: Vesicle trafficking > multi-pathway trafficking regulation > target membrane fusion > SNARE membrane fusion complexes > R-type SNARE longin components
